Pathway: Quorum sensing - Acinetobacter chinensis
KEGG pathway achi02024
Organism: Acinetobacter chinensis (Prokaryotes > Bacteria > other Gammaproteobacteria > Acinetobacter)
Genes are placed on KEGG's reference pathway by orthology. The organism may not use every step.
Class: Cellular Processes > Cellular community - prokaryotes

## Interactions and regulation (reference wiring, genes placed by orthology)
* CDG60_05135 [qseC]/CDG60_09005 [qseC] activates CDG60_05130 [qseB]/CDG60_09000 [qseB] and CDG60_07470 [kdpE] by phosphorylation.
* CDG60_10740 [crp]/CDG60_10955 [crp] induces expression of CDG60_01245 [zur]/CDG60_01540 [zur].

## Genes
* CDG60_10425: RNA chaperone Hfq [K03666]
* trpE (CDG60_02195): anthranilate synthase component I [K01657; EC 4.1.3.27]
* CDG60_12975: aminodeoxychorismate/anthranilate synthase component II [K01658; EC 4.1.3.27]
* CDG60_08175: 3-deoxy-7-phosphoheptulonate synthase [K01626; EC 2.5.1.54]
* CDG60_09330: 3-deoxy-7-phosphoheptulonate synthase [K01626; EC 2.5.1.54]
* CDG60_05135: GHKL domain-containing protein [K07645; EC 2.7.13.3]
* CDG60_09005: two-component sensor histidine kinase [K07645; EC 2.7.13.3]
* CDG60_05130: DNA-binding response regulator [K07666]
* CDG60_09000: response regulator [K07666]
* CDG60_07470: response regulator [K07667]
* CDG60_01885: long-chain fatty acid--CoA ligase [K01897; EC 6.2.1.3]
* CDG60_10740: Crp/Fnr family transcriptional regulator [K10914]
* CDG60_10955: cAMP-activated global transcriptional regulator CRP [K10914]
* CDG60_01245: Fur family transcriptional regulator [K09823]
* CDG60_01540: Fur family transcriptional regulator [K09823]
* ribA (CDG60_16155): GTP cyclohydrolase II [K01497; EC 3.5.4.25]
* ribD (CDG60_01950): bifunctional diaminohydroxyphosphoribosylaminopyrimidine deaminase/5-amino-6-(5-phosphoribosylamino)uracil reductase RibD [K11752; EC 3.5.4.26, 1.1.1.193]
* CDG60_16245: DMT family transporter [K09936]
* adeK (CDG60_05240): multidrug efflux RND transporter AdeIJK outer membrane channel subunit AdeK [K18139]
* CDG60_15255: efflux transporter outer membrane subunit [K18139]
* yidC (CDG60_18095): membrane protein insertase YidC [K03217]
* secE (CDG60_02230): preprotein translocase subunit SecE [K03073]
* secG (CDG60_02510): preprotein translocase subunit SecG [K03075]
* secY (CDG60_15890): preprotein translocase subunit SecY [K03076]
* yajC (CDG60_03720): preprotein translocase subunit YajC [K03210]
* secA (CDG60_04060): preprotein translocase subunit SecA [K03070; EC 7.4.2.8]
* ftsY (CDG60_09915): signal recognition particle-docking protein FtsY [K03110]
* secB (CDG60_15295): protein-export chaperone SecB [K03071]
* CDG60_04830: signal recognition particle protein [K03106; EC 3.6.5.4]
* CDG60_10830: phospholipase C, phosphocholine-specific [K01114; EC 3.1.4.3]
* CDG60_17785: phospholipase C, phosphocholine-specific [K01114; EC 3.1.4.3]
